Pathway: Glycolysis / Gluconeogenesis - Aeropyrum pernix
KEGG pathway ape00010
Organism: Aeropyrum pernix (Prokaryotes > Archaea > Thermoproteota > Aeropyrum)
Projected from a reference pathway through KEGG orthologs, so not all of it need apply to this organism.
Class: Metabolism > Carbohydrate metabolism

Glycolysis is the process of converting glucose into pyruvate and generating small amounts of ATP (energy) and NADH (reducing power). It is a central pathway that produces important precursor metabolites: six-carbon compounds of glucose-6P and fructose-6P and three-carbon compounds of glycerone-P, glyceraldehyde-3P, glycerate-3P, phosphoenolpyruvate, and pyruvate. Acetyl-CoA, another important precursor metabolite, is produced by oxidative decarboxylation of pyruvate. When the enzyme genes of this pathway are examined in completely sequenced genomes, the reaction steps of three-carbon compounds from glycerone-P to pyruvate form a conserved core module, which is found in almost all organisms and which sometimes contains operon structures in bacterial genomes. Gluconeogenesis is a synthesis pathway of glucose from noncarbohydrate precursors. It is essentially a reversal of glycolysis with minor variations of alternative paths.

## Gluconeogenesis, oxaloacetate => fructose-6P (module M00003, complete in this genome)
(1) Oxaloacetate => Phosphoenolpyruvate. ATP + Oxaloacetate <=> ADP + Phosphoenolpyruvate + CO2 (R00341, EC 4.1.1.49). Catalysed by phosphoenolpyruvate carboxykinase (ATP): pckA (APE_0033.1).
(2) Phosphoenolpyruvate <=> 2-Phospho-D-glycerate. 2-Phospho-D-glycerate <=> Phosphoenolpyruvate + H2O (R00658, EC 4.2.1.11). Catalysed by enolase 1/2/3: eno (APE_2458).
(3) 2-Phospho-D-glycerate <=> 3-Phospho-D-glycerate (R01518, EC 5.4.2.12). Catalysed by 2,3-bisphosphoglycerate-independent phosphoglycerate mutase: apgM (APE_1616.1).
(4) 3-Phospho-D-glycerate <=> 3-Phospho-D-glyceroyl phosphate. ATP + 3-Phospho-D-glycerate <=> ADP + 3-Phospho-D-glyceroyl phosphate (R01512, EC 2.7.2.3). Catalysed by phosphoglycerate kinase: pgk (APE_0173.1).
(5) 3-Phospho-D-glyceroyl phosphate <=> D-Glyceraldehyde 3-phosphate. D-Glyceraldehyde 3-phosphate + Orthophosphate + NAD+ <=> 3-Phospho-D-glyceroyl phosphate + NADH + H+ (R01061, EC 1.2.1.59). Catalysed by glyceraldehyde-3-phosphate dehydrogenase (NAD(P)+) (phosphorylating): APE_0171.1. Alternatively: D-Glyceraldehyde 3-phosphate + Orthophosphate + NADP+ <=> 3-Phospho-D-glyceroyl phosphate + NADPH + H+ (R01063, EC 1.2.1.59). Catalysed by glyceraldehyde-3-phosphate dehydrogenase (NAD(P)+) (phosphorylating): APE_0171.1.
(6) D-Glyceraldehyde 3-phosphate <=> Glycerone phosphate (R01015, EC 5.3.1.1). Catalysed by triosephosphate isomerase (TIM): tpiA (APE_1538.1).
(7) Glycerone phosphate + D-Glyceraldehyde 3-phosphate <=> D-Fructose 1,6-bisphosphate. D-Fructose 1,6-bisphosphate <=> Glycerone phosphate + D-Glyceraldehyde 3-phosphate (R01068, EC 4.1.2.13). Catalysed by fructose 1,6-bisphosphate aldolase/phosphatase: fbpA (APE_1109.1); fructose-bisphosphate aldolase, class I: fba (APE_0011.1).
(8) D-Fructose 1,6-bisphosphate => D-Fructose 6-phosphate. D-Fructose 1,6-bisphosphate + H2O <=> D-Fructose 6-phosphate + Orthophosphate (R00762, EC 3.1.3.11). Catalysed by fructose 1,6-bisphosphate aldolase/phosphatase: fbpA.

## Pyruvate oxidation, pyruvate => acetyl-CoA (module M00307, complete in this genome)
(1) Pyruvate + Thiamin diphosphate => 2-(alpha-Hydroxyethyl)thiamine diphosphate. Pyruvate + Thiamin diphosphate <=> 2-(alpha-Hydroxyethyl)thiamine diphosphate + CO2 (R00014, EC 1.2.4.1). Catalysed by pyruvate dehydrogenase E1 component subunit alpha: pdhA (APE_1677.1); pyruvate dehydrogenase E1 component subunit beta: pdhB (APE_1674).
(2) 2-(alpha-Hydroxyethyl)thiamine diphosphate + Enzyme N6-(lipoyl)lysine <=> [Dihydrolipoyllysine-residue acetyltransferase] S-acetyldihydrolipoyllysine + Thiamin diphosphate (R03270, EC 1.2.4.1). Catalysed by pyruvate dehydrogenase E1 component subunit alpha: pdhA; pyruvate dehydrogenase E1 component subunit beta: pdhB.
(3) [Dihydrolipoyllysine-residue acetyltransferase] S-acetyldihydrolipoyllysine <=> Acetyl-CoA + Enzyme N6-(dihydrolipoyl)lysine. Acetyl-CoA + Enzyme N6-(dihydrolipoyl)lysine <=> CoA + [Dihydrolipoyllysine-residue acetyltransferase] S-acetyldihydrolipoyllysine (R02569, EC 2.3.1.12). Catalysed by pyruvate dehydrogenase E2 component (dihydrolipoyllysine-residue acetyltransferase): pdhC (APE_1671).
- Alternative to steps 1-3: Pyruvate => Acetyl-CoA. Pyruvate + CoA + NAD+ <=> Acetyl-CoA + CO2 + NADH + H+ (R00209, EC 1.2.1.104). Catalysed by pyruvate dehydrogenase E1 component subunit alpha: pdhA; pyruvate dehydrogenase E1 component subunit beta: pdhB; dihydrolipoyl dehydrogenase: pdhD (APE_1669.1); pyruvate dehydrogenase E2 component (dihydrolipoyllysine-residue acetyltransferase): pdhC. Alternatively: 2 Reduced ferredoxin + Acetyl-CoA + CO2 + 2 H+ <=> 2 Oxidized ferredoxin + Pyruvate + CoA (R01196, EC 1.2.7.11). Catalysed by 2-oxoglutarate/2-oxoacid ferredoxin oxidoreductase subunit alpha: APE_1473.1, APE_2126.1; 2-oxoglutarate/2-oxoacid ferredoxin oxidoreductase subunit beta: APE_1472, APE_2128.
(4) Enzyme N6-(dihydrolipoyl)lysine <=> Enzyme N6-(lipoyl)lysine. Enzyme N6-(dihydrolipoyl)lysine + NAD+ <=> Enzyme N6-(lipoyl)lysine + NADH + H+ (R07618, EC 1.8.1.4). Catalysed by dihydrolipoyl dehydrogenase: pdhD.

## Glycolysis (Embden-Meyerhof pathway), glucose => pyruvate (module M00001, partly present)
(1) alpha-D-Glucose => alpha-D-Glucose 6-phosphate. ATP + alpha-D-Glucose <=> ADP + alpha-D-Glucose 6-phosphate (R01786, EC 2.7.1.2). Catalysed by glucokinase: APE_2091.1.
(2) alpha-D-Glucose 6-phosphate <=> D-Fructose 6-phosphate (R13199, EC 5.3.1.9). Catalysed by glucose/mannose-6-phosphate isomerase: APE_0768.1.
(3) D-Fructose 6-phosphate => D-Fructose 1,6-bisphosphate. Reaction R00756 or R05805. No gene is listed for this step.
(4) D-Fructose 1,6-bisphosphate <=> Glycerone phosphate + D-Glyceraldehyde 3-phosphate. Reaction R01068 (fbpA, fba), as in step 7 of module M00003.
(5) Glycerone phosphate <=> D-Glyceraldehyde 3-phosphate. Reaction R01015 (tpiA), as in step 6 of module M00003.
(6) D-Glyceraldehyde 3-phosphate <=> 3-Phospho-D-glyceroyl phosphate. Reaction R01061 (APE_0171.1), as in step 5 of module M00003. Alternatively: Reaction R01063 (APE_0171.1), as in step 5 of module M00003.
(7) 3-Phospho-D-glyceroyl phosphate <=> 3-Phospho-D-glycerate. Reaction R01512 (pgk), as in step 4 of module M00003.
(8) 3-Phospho-D-glycerate <=> 2-Phospho-D-glycerate. Reaction R01518 (apgM), as in step 3 of module M00003.
(9) 2-Phospho-D-glycerate <=> Phosphoenolpyruvate. Reaction R00658 (eno), as in step 2 of module M00003.
(10) Phosphoenolpyruvate => Pyruvate. ATP + Pyruvate <=> ADP + Phosphoenolpyruvate (R00200, EC 2.7.1.40). Catalysed by pyruvate kinase: APE_0489.

## Further reactions
- beta-D-Glucose => beta-D-Glucose 6-phosphate. ATP + beta-D-Glucose <=> ADP + beta-D-Glucose 6-phosphate (R01600, EC 2.7.1.2). Catalysed by glucokinase: APE_2091.1.
- alpha-D-Glucose 6-phosphate <=> beta-D-Glucose 6-phosphate (R02739, EC 5.3.1.9). Catalysed by glucose/mannose-6-phosphate isomerase: APE_0768.1.
- alpha-D-Glucose 6-phosphate <=> beta-D-Fructose 6-phosphate (R02740, EC 5.3.1.9). Catalysed by glucose/mannose-6-phosphate isomerase: APE_0768.1.
- D-Glyceraldehyde 3-phosphate => 3-Phospho-D-glycerate. D-Glyceraldehyde 3-phosphate + NADP+ + H2O <=> 3-Phospho-D-glycerate + NADPH + H+ (R01058, EC 1.2.1.90). Catalysed by glyceraldehyde-3-phosphate dehydrogenase [NAD(P)+]: gapN (APE_1786.1).
- D-Glyceraldehyde 3-phosphate => 3-Phospho-D-glycerate. D-Glyceraldehyde 3-phosphate + NAD+ + H2O <=> 3-Phospho-D-glycerate + NADH + H+ (R10860, EC 1.2.1.90). Catalysed by glyceraldehyde-3-phosphate dehydrogenase [NAD(P)+]: gapN.
- Pyruvate <=> Phosphoenolpyruvate. ATP + Pyruvate + H2O <=> AMP + Phosphoenolpyruvate + Orthophosphate (R00199, EC 2.7.9.2). Catalysed by pyruvate, water dikinase: ppsA (APE_0650.1).
- Acetate => Acetyl-CoA. ATP + Acetate + CoA <=> AMP + Diphosphate + Acetyl-CoA (R00235, EC 6.2.1.1). Catalysed by acetyl-CoA synthetase: acsA (APE_1346.1), acsA (APE_2604), acsA (APE_2604a.1).
- D-Glucose 1-phosphate <=> alpha-D-Glucose 6-phosphate (R00959, EC 5.4.2.2). Catalysed by phosphomannomutase / phosphoglucomutase: APE_0317.1.

## Compounds on the reference map, across all species
Pyruvate; Acetyl-CoA; D-Glucose; Acetate; Oxaloacetate; Thiamin diphosphate; Phosphoenolpyruvate; Acetaldehyde; D-Fructose 6-phosphate; D-Glucose 1-phosphate; Glycerone phosphate; D-Glyceraldehyde 3-phosphate; (S)-Lactate; 3-Phospho-D-glycerate; beta-D-Glucose; 3-Phospho-D-glyceroyl phosphate; alpha-D-Glucose; D-Fructose 1,6-bisphosphate; Ethanol; 2-Phospho-D-glycerate; alpha-D-Glucose 6-phosphate; 2,3-Bisphospho-D-glycerate; beta-D-Glucose 6-phosphate; Salicin; 2-(alpha-Hydroxyethyl)thiamine diphosphate; Arbutin; Arbutin 6-phosphate; Salicin 6-phosphate; Enzyme N6-(lipoyl)lysine; Enzyme N6-(dihydrolipoyl)lysine; [Dihydrolipoyllysine-residue acetyltransferase] S-acetyldihydrolipoyllysine

## Modules complete in this genome
- Glycolysis, core module involving three-carbon compounds (M00002)
- Gluconeogenesis, oxaloacetate => fructose-6P (M00003)
- Pyruvate oxidation, pyruvate => acetyl-CoA (M00307)

## Related pathways
- Citrate cycle (TCA cycle); Pentose phosphate pathway; Starch and sucrose metabolism; Pyruvate metabolism; Propanoate metabolism; Carbon fixation by Calvin cycle
